One subsystem of AGORA2 Enorma massiliensis ERR1022365, a genome-scale metabolic model of Enorma massiliensis ERR1022365, version 2.01: 10 reactions and 10 genes.

1. ATP phosphoribosyltransferase, EC 2.4.2.17
   ATP + 5-Phospho-alpha-D-ribose 1-diphosphate => Diphosphate + 1-(5-Phosphoribosyl)-ATP  (cytosol)
   Genes: ERR1022365.contigs.RAST.CDS.960 or (ERR1022365.contigs.RAST.CDS.960 and unknown gene)

2. phosphoribosyl-ATP pyrophosphatase, EC 3.6.1.31
   H2O + 1-(5-Phosphoribosyl)-ATP => H+ + Diphosphate + 1-(5-Phosphoribosyl)-AMP  (cytosol)
   Genes: ERR1022365.contigs.RAST.CDS.950 and (ERR1022365.contigs.RAST.CDS.951 or ERR1022365.contigs.RAST.CDS.950)

3. phosphoribosyl-AMP cyclohydrolase, EC 3.5.4.19
   H2O + 1-(5-Phosphoribosyl)-AMP => 1-(5-Phosphoribosyl)-5-[(5-phosphoribosylamino)methylideneamino]imidazole-4-carboxamide  (cytosol)
   Genes: ERR1022365.contigs.RAST.CDS.950 and (ERR1022365.contigs.RAST.CDS.951 or ERR1022365.contigs.RAST.CDS.950)

4. 1-(5-phosphoribosyl)-5-[(5-phosphoribosylamino)methylideneamino)imidazole-4-carboxamide isomerase, EC 5.3.1.16
   1-(5-Phosphoribosyl)-5-[(5-phosphoribosylamino)methylideneamino]imidazole-4-carboxamide <=> 5-[(5-phospho-1-deoxyribulos-1-ylamino)methylideneamino]-1-(5-phosphoribosyl)imidazole-4-carboxamide  (cytosol)
   Genes: ERR1022365.contigs.RAST.CDS.953

5. Imidazole-glycerol-3-phosphate synthase, EC 2.4.2.-
   L-glutamine + 5-[(5-phospho-1-deoxyribulos-1-ylamino)methylideneamino]-1-(5-phosphoribosyl)imidazole-4-carboxamide => 5-Amino-1-(5-Phospho-D-ribosyl)imidazole-4-carboxamide + D-erythro-1-(Imidazol-4-yl)glycerol 3-phosphate + L-glutamate + H+  (cytosol)
   Genes: ERR1022365.contigs.RAST.CDS.952 and ERR1022365.contigs.RAST.CDS.954

6. imidazoleglycerol-phosphate dehydratase, EC 4.2.1.19
   D-erythro-1-(Imidazol-4-yl)glycerol 3-phosphate => H2O + 3-(Imidazol-4-yl)-2-oxopropyl phosphate  (cytosol)
   Genes: ERR1022365.contigs.RAST.CDS.955

7. Histidinol-phosphate aminotransferase (EC 2.6.1.9)
   2-Oxoglutarate + L-Histidinol phosphate <=> L-glutamate + 3-(Imidazol-4-yl)-2-oxopropyl phosphate  (cytosol)
   Genes: unknown gene and ERR1022365.contigs.RAST.CDS.956

8. histidinol-phosphatase, EC 3.1.3.15
   H2O + L-Histidinol phosphate => L-Histidinol + phosphate  (cytosol)
   Genes: ERR1022365.contigs.RAST.CDS.1026

9. L-histidinol:NAD+ oxidoreductase
   L-Histidinol + NAD+ <=> H+ + L-Histidinal + NADH  (cytosol)
   Genes: ERR1022365.contigs.RAST.CDS.957

10. L-histidinal:NAD+ oxidoreductase
   H2O + L-Histidinal + NAD+ => 2 H+ + L-histidine + NADH  (cytosol)
   Genes: ERR1022365.contigs.RAST.CDS.957

Subsystem: Histidine metabolism